Protein translocation > nucleus > nucleocytoplasmic transport > cargo receptor activities > transport karyopherin (PLANTKAP)
Digitaria exilis, MapMan bin assignment (PLAZA 5.0)

Identifier: 23.5.1.2.16
Parent bin: Protein translocation > nucleus > nucleocytoplasmic transport > cargo receptor activities

Genes assigned to this bin (2):
- Dexi8A01G0017950
- Dexi8B01G0016170
